# Pavir.1NG424900 targets

Organism: Panicum virgatum
Source: PlantRegMap
Method: promoter motif matches that lie in conserved elements or pass the FunTFBS conservation filter

Targets with a functional binding site (FunTFBS) (77):
Pavir.1KG101200, Pavir.1KG167700, Pavir.1KG457300, Pavir.1NG002300, Pavir.1NG072200, Pavir.1NG114800, Pavir.1NG282000, Pavir.2KG043200, Pavir.2KG092300, Pavir.2KG137100, Pavir.2KG381000, Pavir.2KG382500, Pavir.2KG510900, Pavir.2KG554000, Pavir.2KG555200, Pavir.2NG209900, Pavir.2NG491200, Pavir.3KG067600, Pavir.3KG327600, Pavir.3KG371500, Pavir.3KG404800, Pavir.3KG525200, Pavir.3NG027900, Pavir.3NG095900, Pavir.3NG257600,
Pavir.4KG352800, Pavir.4NG092200, Pavir.4NG239100, Pavir.4NG272700, Pavir.5KG158800, Pavir.5KG174300, Pavir.5KG237500, Pavir.5KG254700, Pavir.5KG561100, Pavir.5KG561200, Pavir.5NG016300, Pavir.5NG144000, Pavir.5NG169700, Pavir.5NG169800, Pavir.5NG439200, Pavir.5NG473500, Pavir.5NG586100, Pavir.6KG116100, Pavir.6NG116400, Pavir.6NG230100, Pavir.7KG082500, Pavir.7KG183900, Pavir.7KG250300, Pavir.7NG000900, Pavir.7NG055200,
Pavir.7NG097400, Pavir.7NG111300, Pavir.7NG125600, Pavir.7NG187400, Pavir.7NG288100, Pavir.7NG367800, Pavir.8KG115400, Pavir.8KG139000, Pavir.8KG297100, Pavir.8KG338900, Pavir.8NG107000, Pavir.8NG257400, Pavir.8NG280100, Pavir.9KG259000, Pavir.9KG446000, Pavir.9KG566900, Pavir.9KG599600, Pavir.9KG654100, Pavir.9NG218900, Pavir.9NG262200, Pavir.9NG285800, Pavir.9NG402200, Pavir.9NG518100, Pavir.9NG766300, Pavir.J154900,
Pavir.J249900, Pavir.J764900

Targets with a motif in a conserved element (230):
Pavir.9NG179300 Pavir.1NG134300 Pavir.2KG063200 Pavir.1KG435500 Pavir.3NG124700 Pavir.3KG544300 Pavir.5NG544300 Pavir.3NG202300 Pavir.6NG158600 Pavir.3NG185900 Pavir.7NG252000 Pavir.6KG325700 Pavir.5NG220500 Pavir.9NG330400 Pavir.3KG231500 Pavir.2KG260500 Pavir.9NG079200 Pavir.9NG489000 Pavir.5KG110900 Pavir.3KG307200 Pavir.9NG854300 Pavir.5KG002100 Pavir.1KG515900 Pavir.9NG439200 Pavir.9KG141600
Pavir.3KG178400 Pavir.7KG064600 Pavir.9KG481900 Pavir.9NG137800 Pavir.5KG261000 Pavir.7KG419400 Pavir.9NG824500 Pavir.2KG063100 Pavir.2NG052100 Pavir.5NG327500 Pavir.2KG417700 Pavir.9KG436300 Pavir.6NG089800 Pavir.J777400 Pavir.7NG252100 Pavir.4KG212800 Pavir.5NG018700 Pavir.7KG038800 Pavir.5KG564100 Pavir.5KG218100 Pavir.J734400 Pavir.J219600 Pavir.4NG069000 Pavir.2KG046000 Pavir.5NG202800
Pavir.1NG397000 Pavir.2NG473700 Pavir.9KG470300 Pavir.2KG286000 Pavir.2NG621000 Pavir.9KG601300 Pavir.1NG410900 Pavir.3KG500800 Pavir.9NG608200 Pavir.9KG239600 Pavir.9KG400200 Pavir.9KG157300 Pavir.6KG221300 Pavir.2KG141700 Pavir.2NG269700 Pavir.9KG017800 Pavir.2KG082900 Pavir.6KG410900 Pavir.2KG060300 Pavir.2NG320900 Pavir.9KG005000 Pavir.1KG117800 Pavir.6KG400500 Pavir.9NG150400 Pavir.J426200
Pavir.4KG309800 Pavir.1KG077400 Pavir.2NG404700 Pavir.1KG217700 Pavir.1KG434700 Pavir.5KG550000 Pavir.7NG166000 Pavir.9KG128800 Pavir.J609100 Pavir.8KG010700 Pavir.4KG285700 Pavir.2KG081100 Pavir.5NG219400 Pavir.8NG200000 Pavir.3KG312700 Pavir.6KG114200 Pavir.1NG010900 Pavir.2NG471700 Pavir.7KG273900 Pavir.2NG648500 Pavir.1KG411200 Pavir.5KG578900 Pavir.7KG185500 Pavir.9NG315800 Pavir.1KG515800
Pavir.2KG068800 Pavir.9NG192400 Pavir.7NG040600 Pavir.3NG082900 Pavir.2KG373600 Pavir.7NG267700 Pavir.5NG327400 Pavir.2KG584200 Pavir.9NG701600 Pavir.5NG232900 Pavir.1KG311400 Pavir.8NG241100 Pavir.1KG237800 Pavir.3KG020600 Pavir.1KG007700 Pavir.3NG036500 Pavir.6NG078500 Pavir.1KG317500 Pavir.8KG289600 Pavir.3KG176300 Pavir.2NG192400 Pavir.7KG374400 Pavir.9KG461800 Pavir.9KG084800 Pavir.2KG488500
Pavir.9KG085100 Pavir.1KG517400 Pavir.1KG533400 Pavir.7KG215400 Pavir.6KG059600 Pavir.6KG079800 Pavir.8KG044200 Pavir.4KG002100 Pavir.4KG070400 Pavir.1NG010800 Pavir.1KG533200 Pavir.7NG159700 Pavir.2KG406500 Pavir.5KG603300 Pavir.J205700 Pavir.2KG125500 Pavir.9KG533500 Pavir.6NG266300 Pavir.4KG284400 Pavir.5NG125600 Pavir.6NG309700 Pavir.1NG523200 Pavir.5NG275000 Pavir.2KG154600 Pavir.J365700
Pavir.9KG515000 Pavir.3NG122100 Pavir.7KG240500 Pavir.1KG542700 Pavir.2KG061600 Pavir.8NG231500 Pavir.3KG076200 Pavir.2KG495500 Pavir.3KG386100 Pavir.J168400 Pavir.J461600 Pavir.3NG051300 Pavir.5NG292700 Pavir.3KG332500 Pavir.2NG226100 Pavir.5NG059400 Pavir.4NG316500 Pavir.1KG382700 Pavir.9NG216900 Pavir.2NG316500 Pavir.9NG144000 Pavir.1NG258600 Pavir.9KG505400 Pavir.9KG122100 Pavir.1NG493200
Pavir.7NG022000 Pavir.3NG220000 Pavir.9NG643700 Pavir.2KG537500 Pavir.5NG247900 Pavir.6KG221400 Pavir.1NG204200 Pavir.6KG223400 Pavir.1NG237300 Pavir.6NG020100 Pavir.1NG237200 Pavir.3KG354500 Pavir.5KG345300 Pavir.9NG701500 Pavir.2NG486500 Pavir.2NG406800 Pavir.4NG011100 Pavir.1NG319600 Pavir.2NG548000 Pavir.2NG010700 Pavir.4NG140500 Pavir.6KG227100 Pavir.2KG573900 Pavir.3KG049000 Pavir.8KG158700
Pavir.9NG567200 Pavir.6KG267200 Pavir.4NG226000 Pavir.9NG144100 Pavir.5NG400100 Pavir.2KG221700 Pavir.2NG246800 Pavir.7NG203900 Pavir.7KG298700 Pavir.4KG107900 Pavir.2NG599600 Pavir.9KG379800 Pavir.2KG152300 Pavir.3NG279300 Pavir.5KG194400 Pavir.8NG158500 Pavir.J761600 Pavir.2NG228800 Pavir.2KG419500 Pavir.3NG059900 Pavir.9KG589400 Pavir.5KG467900 Pavir.2NG195100 Pavir.7NG285400 Pavir.1KG348400
Pavir.3KG111500 Pavir.9KG399800 Pavir.5NG182800 Pavir.4KG193300 Pavir.9NG003600
